Pathway: Bacterial chemotaxis - Dechloromonas denitrificans
KEGG pathway dden02030
Organism: Dechloromonas denitrificans (Prokaryotes > Bacteria > Betaproteobacteria > Dechloromonas)
The steps and any description are KEGG's general ones. This genome's genes are matched to them by orthology.
Class: Cellular Processes > Cell motility

Chemotaxis is the process by which cells sense chemical gradients in their environment and then move towards more favorable conditions. In chemotaxis, events at the receptors control autophosphorylation of the CheA histidine kinase, and the phosphohistidine is the substrate for the response regulator CheY, which catalyzes the transfer of the phosphoryl group to a conserved aspartate. The resulting CheY-P can interact with the switch mechanism in the motor. This interaction causes a change in behavior, such as in direction or speed of rotation of flagella.

Interactions and regulation (reference wiring, genes placed by orthology)
- KI615_02700 [cheA] group (KI615_02700 [cheA], KI615_04755 [cheA], KI615_04820 [cheA], KI615_07590 [cheA], KI615_19085 [cheA]) activates cheY group (cheY, KI615_02715 [cheY], KI615_04750 [cheY], KI615_07600 [cheY], KI615_09555 [cheY], KI615_18405 [cheY]), KI615_02675 [cheB] group (KI615_02675 [cheB], KI615_04790 [cheB], KI615_07550 [cheB], KI615_08235 [cheBR], KI615_08975 [cheBR]) and KI615_04800 [cheV]/KI615_04805 [cheV] by phosphorylation.
- KI615_02675 [cheB] group activates and inhibits KI615_01490 [mcp] group (KI615_01490 [mcp], KI615_02695 [mcp], KI615_04765 [mcp], KI615_04775 [mcp], KI615_07150 [mcp], KI615_07575 [mcp], KI615_07585 [mcp], KI615_07605 [mcp], KI615_08980 [mcp], KI615_11330 [mcp], KI615_14225 [mcp], KI615_15845 [mcp], KI615_17300 [mcp], KI615_18375 [mcp]) and KI615_10525 [aer]/KI615_15140 [aer]/KI615_19740 [aer] by demethylation.
- KI615_10525 [aer]/KI615_15140 [aer]/KI615_19740 [aer] activates the complex of KI615_02690 [cheW] group (KI615_02690 [cheW], KI615_04760 [cheW], KI615_07570 [cheW], KI615_07580 [cheW]) + KI615_02700 [cheA] group.
- KI615_01490 [mcp] group activates the complex of KI615_02690 [cheW] group + KI615_02700 [cheA] group.
- cheY group acts indirectly on the complex of fliN + fliM/KI615_05340 [fliM] + fliG/KI615_05355 [fliG].
- The complex of fliN + fliM/KI615_05340 [fliM] + fliG/KI615_05355 [fliG] acts indirectly on the complex of motA/KI615_04850 [motA] + motB/motD/KI615_05410 [motB].
- cheD/KI615_02685 [cheD]/KI615_07555 [cheD] activates KI615_01490 [mcp] group and KI615_10525 [aer]/KI615_15140 [aer]/KI615_19740 [aer].
- KI615_02680 [cheR] group (KI615_02680 [cheR], KI615_04780 [cheR], KI615_08235 [cheBR], KI615_08975 [cheBR]) activates and inhibits KI615_01490 [mcp] group and KI615_10525 [aer]/KI615_15140 [aer]/KI615_19740 [aer] by methylation.
- cheZ inhibits cheY group by dephosphorylation.
- KI615_19095 [cheX] inhibits cheY group by dephosphorylation.
- fliN inhibits cheY group by dephosphorylation.

Genes
- KI615_01490: methyl-accepting chemotaxis protein [K03406]
- KI615_02695: MCP four helix bundle domain-containing protein [K03406]
- KI615_04765: HAMP domain-containing protein [K03406]
- KI615_04775: PAS domain S-box protein [K03406]
- KI615_07150: methyl-accepting chemotaxis protein [K03406]
- KI615_07575: MCP four helix bundle domain-containing protein [K03406]
- KI615_07585: MCP four helix bundle domain-containing protein [K03406]
- KI615_07605: hypothetical protein [K03406]
- KI615_08980: methyl-accepting chemotaxis protein [K03406]
- KI615_11330: hypothetical protein [K03406]
- KI615_14225: methyl-accepting chemotaxis protein [K03406]
- KI615_15845: methyl-accepting chemotaxis protein [K03406]
- KI615_17300: methyl-accepting chemotaxis protein [K03406]
- KI615_18375: methyl-accepting chemotaxis protein [K03406]
- KI615_10525: methyl-accepting chemotaxis protein [K03776]
- KI615_15140: methyl-accepting chemotaxis protein [K03776]
- KI615_19740: MCP four helix bundle domain-containing protein [K03776]
- KI615_02700: chemotaxis protein CheA [K03407; EC 2.7.13.3]
- KI615_04755: chemotaxis protein CheW [K03407; EC 2.7.13.3]
- KI615_04820: chemotaxis protein CheA [K03407; EC 2.7.13.3]
- KI615_07590: chemotaxis protein CheA [K03407; EC 2.7.13.3]
- KI615_19085: type IV pili methyl-accepting chemotaxis transducer N-terminal domain-containing protein [K03407; EC 2.7.13.3]
- KI615_02690: chemotaxis protein CheW [K03408]
- KI615_04760: chemotaxis protein CheW [K03408]
- KI615_07570: purine-binding chemotaxis protein CheW [K03408]
- KI615_07580: purine-binding chemotaxis protein CheW [K03408]
- KI615_02715: response regulator [K03413]
- KI615_04750: response regulator [K03413]
- cheY (KI615_04810): chemotaxis response regulator CheY [K03413]
- KI615_07600: response regulator [K03413]
- KI615_09555: response regulator [K03413]
- KI615_18405: response regulator [K03413]
- cheZ (KI615_04815): protein phosphatase CheZ [K03414]
- KI615_19095: chemotaxis protein CheX [K03409]
- KI615_02675: chemotaxis response regulator protein-glutamate methylesterase [K03412; EC 3.1.1.61, 3.5.1.44]
- KI615_04790: chemotaxis response regulator protein-glutamate methylesterase [K03412; EC 3.1.1.61, 3.5.1.44]
- KI615_07550: chemotaxis response regulator protein-glutamate methylesterase [K03412; EC 3.1.1.61, 3.5.1.44]
- KI615_08235: PAS domain-containing protein [K13924; EC 2.1.1.80, 3.1.1.61]
- KI615_08975: PAS domain-containing protein [K13924; EC 2.1.1.80, 3.1.1.61]
- KI615_04800: chemotaxis protein CheV [K03415]
- KI615_04805: chemotaxis protein CheV [K03415]
- KI615_02685: chemotaxis protein CheD [K03411; EC 3.5.1.44]
- cheD (KI615_04785): chemoreceptor glutamine deamidase CheD [K03411; EC 3.5.1.44]
- KI615_07555: chemotaxis protein CheD [K03411; EC 3.5.1.44]
- KI615_02680: protein-glutamate O-methyltransferase CheR [K00575; EC 2.1.1.80]
- KI615_04780: chemotaxis protein CheR [K00575; EC 2.1.1.80]
- fliG (KI615_04990): flagellar motor switch protein FliG [K02410]
- KI615_05355: flagellar motor switch protein FliG [K02410]
- fliM (KI615_04960): flagellar motor switch protein FliM [K02416]
- KI615_05340: FliM/FliN family flagellar motor switch protein [K02416]
- fliN (KI615_04955): flagellar motor switch protein FliN [K02417]
- fliN (KI615_05335): flagellar motor switch protein FliN [K02417]
- motA (KI615_04740): flagellar motor stator protein MotA [K02556]
- KI615_04850: flagellar motor protein [K02556]
- motA (KI615_05405): flagellar motor stator protein MotA [K02556]
- motB (KI615_04745): flagellar motor protein MotB [K02557]
- motD (KI615_04855): flagellar motor protein MotD [K02557]
- KI615_05410: OmpA family protein [K02557]
